A KEGG organism pathway
Organism: Sellimonas catena (Prokaryotes > Bacteria > Clostridia > Sellimonas)
Projected from a reference pathway through KEGG orthologs, so not all of it need apply to this organism.
Only part of this genome's gene assignments is listed here.

[Reactions]
- GTP => (8S)-3',8-Cyclo-7,8-dihydroguanosine 5'-triphosphate. GTP + S-Adenosyl-L-methionine + Reduced acceptor <=> (8S)-3',8-Cyclo-7,8-dihydroguanosine 5'-triphosphate + 5'-Deoxyadenosine + L-Methionine + Acceptor (R09394, EC 4.1.99.22). Catalysed by GTP 3',8-cyclase: moaA (ACI3DN_10035).
- (8S)-3',8-Cyclo-7,8-dihydroguanosine 5'-triphosphate => Precursor Z. (8S)-3',8-Cyclo-7,8-dihydroguanosine 5'-triphosphate + H2O <=> Precursor Z + Diphosphate (R11372, EC 4.6.1.17). Catalysed by cyclic pyranopterin monophosphate synthase: moaC (ACI3DN_10030).
- Molybdopterin => Adenylated molybdopterin. ATP + Molybdopterin <=> Diphosphate + Adenylated molybdopterin (R09726, EC 2.7.7.75). Catalysed by molybdopterin adenylyltransferase: ACI3DN_10040.

Name of this pathway: Folate biosynthesis - Sellimonas catena
KEGG pathway scaz00790
Class: Metabolism > Metabolism of cofactors and vitamins
